Organism: Aegilops tauschii
Source: MapMan bin assignment (PLAZA 5.0)

Genes assigned to this bin (5):
AET1Gv20511900, AET3Gv20472300, AET4Gv20355500, AET4Gv20482600, AET5Gv20015600

MapMan bin: Protein homeostasis > proteolysis > serine-type peptidase activities > chloroplast Clp-type protease complex > proteolytic core component ClpP1/3-6
Identifier: 19.4.2.9.1
Parent bin: Protein homeostasis > proteolysis > serine-type peptidase activities > chloroplast Clp-type protease complex
